1D-myo-inositol hexakisphosphate biosynthesis III (Spirodela polyrrhiza)

Organism: Brassica oleracea var. oleracea
Source: Boleracea_oleraceaCyc enzyme list, placed on PMN pathways by enzyme name (computationally predicted pathway/genome database)

Reaction steps:
1. D-glucopyranose 6-phosphate => 1D-myo-inositol 3-monophosphate (EC 5.5.1.4; MYO-INOSITOL-1-PHOSPHATE-SYNTHASE-RXN)
   enzyme: inositol-3-phosphate synthase, encoded by Bo1g002870, Bo2g009740, Bo00975s030, Bo4g149430, Bo8g101260
2. myo-inositol + ATP => H+ + 1D-myo-inositol 3-monophosphate + ADP (EC 2.7.1.64; MYO-INOSITOL-1-KINASE-RXN)
   enzyme: myo-inositol 3-kinase, encoded by Bo9g135520, Bo3g021080
3. 1D-myo-inositol 3-monophosphate + ATP => H+ + D-myo-inositol (3,4)-bisphosphate + ADP (RXN-7202)
   no enzyme is linked to this step in the database
   follows step 1
4. D-myo-inositol (3,4)-bisphosphate + ATP => H+ + D-myo-inositol (3,4,6)-trisphosphate + ADP (RXN-7203)
   no enzyme is linked to this step in the database
5. D-myo-inositol (3,4,6)-trisphosphate + ATP => H+ + D-myo-inositol (3,4,5,6)-tetrakisphosphate + ADP (RXN-7204)
   no enzyme is linked to this step in the database
6. D-myo-inositol (3,4,5,6)-tetrakisphosphate + ATP => H+ + D-myo-inositol 1,3,4,5,6-pentakisphosphate + ADP (EC 2.7.1.134; 2.7.1.134-RXN)
   enzyme: inositol-tetrakisphosphate 1-kinase, encoded by Bo1g007860, Bo3g012160, Bo9g161830, Bo3g170510, Bo3g088380, Bo7g116370
7. ATP + D-myo-inositol 1,3,4,5,6-pentakisphosphate => ADP + phytate + H+ (EC 2.7.1.158; RXN-7163)
   enzyme: inositol-1,3,4,5,6-pentakisphosphate 2-kinase, encoded by Bo9g058660, Bo7g060110, Bo8g071310

Genes (16): Bo1g002870, Bo2g009740, Bo00975s030, Bo4g149430, Bo8g101260, Bo9g135520, Bo3g021080, Bo1g007860, Bo3g012160, Bo9g161830, Bo3g170510, Bo3g088380, Bo7g116370, Bo9g058660, Bo7g060110, Bo8g071310

Identifier: PWY-4661
Synonyms: lipid-independent phytic acid biosynthesis; lipid-independent InsP6 biosynthesis; lipid-independent phytate biosynthesis; hexakisphosphate biosynthesis (lipid-independent); phytate biosynthesis
Pathway class: Phytate Biosynthesis
Linked pathways: myo-inositol -> myo-inositol biosynthesis
Evidence in the reference record: computational

Summary (from the reference record of this pathway):
General Information: Phytate (phytic acid) is the most abundant myo-inositol phosphate (hexakisphosphate) in plant cells. Phytate serves as a storage form of myo-inositol, phosphate and mineral nutrients for utilization during seed germination and seedling growth. It is deposited within single-membrane storage organelles referred to as protein bodies and is usually present as mixed complexes with minerals (K+, Mg2+, Ca2+, Fe2+, Zn2+) known as phytin [PMID 11590064, 8744268]. Up to 80% of the total seed phosphorus is stored in phytin [PMID 15700415]. Although phytate is found in large quantities in seeds, it is also present in other plant tissues and organs such as pollen, roots, tuber and turions (for review see [PMID 14568069]). The potential of phytate to form very stable complexes with mineral and proteins confers upon this molecule its notorious antinutritional properties. Humans and monogastric animals lack the hydrolytic phytases in their digestive tract. Therefore, the high concentrations of phytate in food grains and its ability to chelate mineral cations compromise mineral absorption. Undigested phytate in animal waste also contributes to eutrophication and environmental phosphorus pollution [PMID 11590064, 11906835]. Currently, little is known of the biosynthesis of phytate. There appears to be several routes of synthesis: a lipid-dependent route which uses Ins(1,4,5)P3 produced from phosphatidylinositol 4,5-biphosphate hydrolysis by phospholipase C, and a lipid-independent route relying on the phosphorylation of myo-inositol or Ins(3)P. This Pathway in Plants: To date the biosynthesis of phytate following this pathway has only been fully reported in the aquatic monocotyledonous plant Spirodela polyrhiza [PMID 8660287] and differs from that reported in the slime mould Dictyostelium discoideum (which goes via Ins(3,4,5)P3 instead of Ins(3,4,6)P3 in this pathway). The sequence of conversions from Ins(3)P1 to phytate has been evidenced by feeding radiolabeled inositol phosphates to Spirodela polyrhiza. No enzymes are available for this organism. Several enzymes have been characterized in maize where this pathway is likely to occur [PMID 15237968, 12586875, 15918884]. Ins(3)P1 can be obtained from two different routes: the conversion of glucose-6-phosphate or myo-inositol. The first reaction is performed by an Ins(3)P1 synthase (MIPS) [PMID 15237968]. The second reaction is catalyzed by a myo-inositol kinase [PMID 15918884]. The enzymes allowing the conversion of Ins(3)P1 to phytate in this pathway have not been characterized in great detail as yet. However a myo-inositol polyphosphate kinase has been detected in maize which phosphorylates Ins(3,4,5,6)P4. Unfortunately, the exact nature of the kinase activity of this enzyme is not yet know as the reaction product have not been characterized [PMID 12586875].
